Retinol metabolism - Rhinopithecus bieti (black snub-nosed monkey)
KEGG pathway rbb00830
Organism: Rhinopithecus bieti (black snub-nosed monkey) (Eukaryotes > Animals > Mammals > Primates)
Genes are placed on KEGG's reference pathway by orthology. The organism may not use every step.
Class: Metabolism > Metabolism of cofactors and vitamins

[Reactions]
- beta-Carotene => Retinal. beta-Carotene + Oxygen <=> 2 Retinal (R00032, EC 1.13.11.63). Catalysed by beta-carotene 15,15'-dioxygenase: BCO1 (108539495).
- Retinal => Retinoate. Retinal + NAD+ + H2O <=> Retinoate + NADH + H+ (R02123, EC 1.2.1.36). Catalysed by retinal dehydrogenase: ALDH1A1 (108517690), ALDH1A3 (108522929), ALDH1A2 (108545023).
- Retinoate => all-trans-Retinoyl-beta-glucuronide. Retinoate + UDP-glucuronate <=> all-trans-Retinoyl-beta-glucuronide + UDP (R02902, EC 2.4.1.17). Catalysed by glucuronosyltransferase: 108514800, 108514801, 108520094, 108520127, 108536925, 108536928, 108536929, UGT2A3 (108536930), 108540961, 108540985, 108540987.
- Retinoate => all-trans-18-Hydroxyretinoic acid. Retinoate + [Reduced NADPH---hemoprotein reductase] + Oxygen <=> all-trans-18-Hydroxyretinoic acid + [Oxidized NADPH---hemoprotein reductase] + H2O (R08390, EC 1.14.14.1, 1.14.14.-). Catalysed by cytochrome P450 family 1 subfamily A1: CYP1A1 (108531476); cytochrome P450 family 2 subfamily C: 108543807, 108543808; cytochrome P450 family 26 subfamily A: CYP26A1 (108532598); cytochrome P450 family 26 subfamily B: CYP26B1 (108532622); cytochrome P450 family 26 subfamily C: CYP26C1 (108532596); cytochrome P450 family 3 subfamily A4: CYP3A4 (108538168); cytochrome P450 family 3 subfamily A5: CYP3A5 (108538163); cytochrome P450 family 2 subfamily C8: CYP2C8 (108541196).
- Retinoate => all-trans-5,6-Epoxyretinoic acid. Retinoate + NADPH + H+ + Oxygen <=> all-trans-5,6-Epoxyretinoic acid + NADP+ + H2O (R08391, EC 1.14.14.1, 1.14.14.-). Catalysed by cytochrome P450 family 2 subfamily S1: CYP2S1 (108536167); cytochrome P450 family 3 subfamily A4: CYP3A4; cytochrome P450 family 3 subfamily A5: CYP3A5.
- Retinoate => all-trans-4-Hydroxyretinoic acid. Retinoate + [Reduced NADPH---hemoprotein reductase] + Oxygen <=> all-trans-4-Hydroxyretinoic acid + [Oxidized NADPH---hemoprotein reductase] + H2O (R08392, EC 1.14.14.1, 1.14.14.-). Catalysed by cytochrome P450 family 1 subfamily A1: CYP1A1; cytochrome P450 family 1 subfamily A2: CYP1A2 (108531494); cytochrome P450 family 2 subfamily C: 108543807, 108543808; cytochrome P450 family 2 subfamily S1: CYP2S1; cytochrome P450 family 2 subfamily W1: CYP2W1 (108543620); cytochrome P450 family 26 subfamily A: CYP26A1; cytochrome P450 family 26 subfamily B: CYP26B1; cytochrome P450 family 26 subfamily C: CYP26C1; cytochrome P450 family 3 subfamily A4: CYP3A4; cytochrome P450 family 3 subfamily A5: CYP3A5; cytochrome P450 family 2 subfamily C8: CYP2C8.
- Retinal => Retinoate. Retinal + Oxygen + H2O <=> Retinoate + Hydrogen peroxide (R02125, EC 1.2.3.1). Catalysed by aldehyde oxidase: 108531964, 108532268, 108532294.
- 11-cis-Retinal <=> 11-cis-Retinol. 11-cis-Retinol + NAD+ <=> 11-cis-Retinal + NADH + H+ (R03048, EC 1.1.1.315, 1.1.1.-). Catalysed by 11-cis-retinol dehydrogenase / 3alpha-hydroxysteroid dehydrogenase: RDH5 (108516026); retinol dehydrogenase 10: RDH10 (108515039).
- 11-cis-Retinol => 11-cis-Retinyl palmitate. Palmitoyl-CoA + 11-cis-Retinol <=> CoA + 11-cis-Retinyl palmitate (R08381, EC 2.3.1.76). Catalysed by diacylglycerol O-acyltransferase 1: DGAT1 (108536546).
- 11-cis-Retinol => 11-cis-Retinyl palmitate. Palmitoylphosphatidylcholine + 11-cis-Retinol <=> 11-cis-Retinyl palmitate + 2-Acyl-sn-glycero-3-phosphocholine (R08389, EC 2.3.1.135). Catalysed by phosphatidylcholine-retinol O-acyltransferase: LRAT (108529031).
- 11-cis-Retinal <=> 11-cis-Retinol. 11-cis-Retinol + NADP+ <=> 11-cis-Retinal + NADPH + H+ (R08380, EC 1.1.1.-). Catalysed by retinol dehydrogenase 10: RDH10; retinol dehydrogenase 11: RDH11 (108533721).
- 9-cis-Retinol <=> 9-cis-Retinal. 9-cis-Retinol + NAD+ <=> 9-cis-Retinal + NADH + H+ (R08382, EC 1.1.1.315). Catalysed by 11-cis-retinol dehydrogenase / 3alpha-hydroxysteroid dehydrogenase: RDH5.
- 9-cis-Retinal => 9-cis-Retinoic acid. 9-cis-Retinal + Oxygen + H2O <=> 9-cis-Retinoic acid + Hydrogen peroxide (R08384, EC 1.2.3.1). Catalysed by aldehyde oxidase: 108531964, 108532268, 108532294.
- 9-cis-Retinal => 9-cis-Retinoic acid. 9-cis-Retinal + NAD+ + H2O <=> 9-cis-Retinoic acid + NADH + H+ (R08385, EC 1.2.1.36). Catalysed by retinal dehydrogenase: ALDH1A1, ALDH1A3, ALDH1A2.
- 9-cis-Retinol <=> 9-cis-Retinal. 9-cis-Retinol + NADP+ <=> 9-cis-Retinal + NADPH + H+ (R08383, EC 1.1.1.-). Catalysed by dehydrogenase/reductase SDR family member 4: 108532369; retinol dehydrogenase 11: RDH11; retinol dehydrogenase 12: RDH12 (108533722).
- Retinol <=> Retinal. Retinol + NAD+ <=> Retinal + NADH + H+ (R02124, EC 1.1.1.1, 1.1.1.105). Catalysed by S-(hydroxymethyl)glutathione dehydrogenase / alcohol dehydrogenase: ADH5 (108531854); retinol dehydrogenase / 3alpha-hydroxysteroid dehydrogenase: DHRS9 (108516844); retinol dehydrogenase 16: 108518740, RDH16 (108519681); 17beta-estradiol 17-dehydrogenase / all-trans-retinol dehydrogenase (NAD+) / 3alpha(17beta)-hydroxysteroid dehydrogenase (NAD+): HSD17B6 (108516069); alcohol dehydrogenase 1/7: ADH1C (108515445), ADH7 (108515448), 108523706, 108543862; alcohol dehydrogenase 6: ADH6 (108531878); alcohol dehydrogenase 4: ADH4 (108531853); all-trans-retinol dehydrogenase (NAD+): 108538388; dehydrogenase/reductase SDR family member 7C: DHRS7C (108513473).
- Retinol => Retinyl ester. Acyl-CoA + Retinol <=> CoA + Retinyl ester (R02366, EC 2.3.1.76). Catalysed by diacylglycerol O-acyltransferase 1: DGAT1; diacylglycerol O-acyltransferase 2-like protein 4: AWAT2 (108526323).
- Retinyl ester => Retinol. Retinyl palmitate + H2O <=> Retinol + Hexadecanoic acid (R02368, EC 3.1.1.-). Catalysed by patatin-like phospholipase domain-containing protein 4: 108523967.
- Retinol <=> Retinyl palmitate. Palmitoyl-CoA + Retinol <=> CoA + Retinyl palmitate (R02367, EC 2.3.1.76). Catalysed by diacylglycerol O-acyltransferase 1: DGAT1; diacylglycerol O-acyltransferase 2-like protein 4: AWAT2.
- Retinol => all-trans-13,14-Dihydroretinol. all-trans-13,14-Dihydroretinol + Acceptor <=> Retinol + Reduced acceptor (R07163, EC 1.3.99.23). Catalysed by all-trans-retinol 13,14-reductase: RETSAT (108519778).
- Retinol <=> Retinal. Retinol + NADP+ <=> Retinal + NADPH + H+ (R08379, EC 1.1.1.300, 1.1.1.-). Catalysed by short-chain dehydrogenase/reductase 3: DHRS3 (108539385); dehydrogenase/reductase SDR family member 4: 108532369; retinol dehydrogenase 8: RDH8 (108534613); retinol dehydrogenase 10: RDH10; retinol dehydrogenase 11: RDH11; retinol dehydrogenase 12: RDH12; retinol dehydrogenase 13: RDH13 (108542524).
- Retinol => Retinyl ester. Phosphatidylcholine + Retinol <=> 2-Acyl-sn-glycero-3-phosphocholine + Retinyl ester (R08387, EC 2.3.1.135). Catalysed by phosphatidylcholine-retinol O-acyltransferase: LRAT.
- Retinyl ester => 11-cis-Retinol. Retinyl ester + H2O <=> 11-cis-Retinol + Fatty acid (R08388, EC 3.1.1.64). Catalysed by retinoid isomerohydrolase / lutein isomerase: RPE65 (108532954).
- Retinol => all-trans-3,4-Didehydroretinol. Retinol + 2 Reduced adrenal ferredoxin + 2 H+ + Oxygen <=> all-trans-3,4-Didehydroretinol + 2 Oxidized adrenal ferredoxin + 2 H2O (R11952, EC 1.14.19.53). Catalysed by all-trans-retinol 3,4-desaturase: CYP27C1 (108533024).
